A KEGG organism pathway
Organism: Rugositalea oryzae (Prokaryotes > Bacteria > Alphaproteobacteria > Rugositalea)
Projected from a reference pathway through KEGG orthologs, so not all of it need apply to this organism.

[Reaction sequence 1]
(1) Pantothenate => D-4'-Phosphopantothenate. ATP + Pantothenate <=> ADP + D-4'-Phosphopantothenate (R03018, EC 2.7.1.33). Catalysed by type I pantothenate kinase: RHPLAN_02700.
(2) D-4'-Phosphopantothenate => (R)-4'-Phosphopantothenoyl-L-cysteine. CTP + D-4'-Phosphopantothenate + L-Cysteine <=> CMP + Diphosphate + (R)-4'-Phosphopantothenoyl-L-cysteine (R04231, EC 6.3.2.5). Catalysed by phosphopantothenoylcysteine decarboxylase / phosphopantothenate---cysteine ligase: RHPLAN_03430.
(3) (R)-4'-Phosphopantothenoyl-L-cysteine => Pantetheine 4'-phosphate. (R)-4'-Phosphopantothenoyl-L-cysteine <=> Pantetheine 4'-phosphate + CO2 (R03269, EC 4.1.1.36). Catalysed by phosphopantothenoylcysteine decarboxylase / phosphopantothenate---cysteine ligase: RHPLAN_03430.
(4) Pantetheine 4'-phosphate <=> Dephospho-CoA. ATP + Pantetheine 4'-phosphate <=> Diphosphate + Dephospho-CoA (R03035, EC 2.7.7.3). Catalysed by pantetheine-phosphate adenylyltransferase: RHPLAN_35090.
(5) Dephospho-CoA => CoA. ATP + Dephospho-CoA <=> ADP + CoA (R00130, EC 2.7.1.24). Catalysed by dephospho-CoA kinase: RHPLAN_02480.

[Reaction sequence 2 (genes listed for only part of it)]
(1) L-Valine <=> 3-Methyl-2-oxobutanoic acid. L-Valine + 2-Oxoglutarate <=> 3-Methyl-2-oxobutanoic acid + L-Glutamate (R01214, EC 2.6.1.42). Catalysed by branched-chain amino acid aminotransferase: RHPLAN_14710, RHPLAN_20710, RHPLAN_29060.
(2) 3-Methyl-2-oxobutanoic acid => 2-Dehydropantoate. 5,10-Methylenetetrahydrofolate + 3-Methyl-2-oxobutanoic acid + H2O <=> Tetrahydrofolate + 2-Dehydropantoate (R01226, EC 2.1.2.11). Catalysed by 3-methyl-2-oxobutanoate hydroxymethyltransferase: RHPLAN_01440, RHPLAN_45230.
(3) 2-Dehydropantoate <=> (R)-Pantoate. (R)-Pantoate + NADP+ <=> 2-Dehydropantoate + NADPH + H+ (R02472, EC 1.1.1.169). Catalysed by 2-dehydropantoate 2-reductase: RHPLAN_24070, RHPLAN_33950, RHPLAN_68410.
(4) New starting compound: L-Aspartate => beta-Alanine. Reaction R00489. No gene is listed for this step.
(5) (R)-Pantoate + beta-Alanine => Pantothenate. ATP + (R)-Pantoate + beta-Alanine <=> AMP + Diphosphate + Pantothenate (R02473, EC 6.3.2.1). Catalysed by pantoate--beta-alanine ligase: RHPLAN_40520.

[Further reactions]
- 3-Aminopropanal => beta-Alanine. 3-Aminopropanal + NAD+ + H2O <=> beta-Alanine + NADH + H+ (R00904, EC 1.2.1.3). Catalysed by aldehyde dehydrogenase (NAD+): RHPLAN_33890.
- Pantetheine 4'-phosphate <=> Dephospho-CoA. Dephospho-CoA + H2O <=> Pantetheine 4'-phosphate + AMP (R03036, EC 3.6.1.9). Catalysed by nucleoside triphosphate diphosphatase: RHPLAN_39750.
- CoA + Apo-[acyl-carrier protein] => Acyl-carrier protein + Adenosine 3',5'-bisphosphate. CoA + Apo-[acyl-carrier protein] <=> Adenosine 3',5'-bisphosphate + Acyl-carrier protein (R01625, EC 2.7.8.7). Catalysed by holo-[acyl-carrier protein] synthase: RHPLAN_36910.
- Pyruvate => (S)-2-Acetolactate. (S)-2-Acetolactate + CO2 <=> 2 Pyruvate (R00226, EC 2.2.1.6). Catalysed by acetolactate synthase I/II/III large subunit: RHPLAN_01560, RHPLAN_08020, RHPLAN_08980, RHPLAN_09590, RHPLAN_18910, RHPLAN_19170, RHPLAN_26970, RHPLAN_27560, RHPLAN_30550, RHPLAN_30610, RHPLAN_39600, RHPLAN_44460, RHPLAN_54650, RHPLAN_54780, RHPLAN_57410, RHPLAN_59800, RHPLAN_65380; acetolactate synthase I/III small subunit: RHPLAN_57400.
- (S)-2-Acetolactate => (R)-2,3-Dihydroxy-3-methylbutanoate. (R)-2,3-Dihydroxy-3-methylbutanoate + NADP+ <=> (S)-2-Acetolactate + NADPH + H+ (R04439, EC 1.1.1.86). Catalysed by ketol-acid reductoisomerase: RHPLAN_57350.
- (R)-2,3-Dihydroxy-3-methylbutanoate => 3-Methyl-2-oxobutanoic acid. (R)-2,3-Dihydroxy-3-methylbutanoate <=> 3-Methyl-2-oxobutanoic acid + H2O (R04441, EC 4.2.1.9). Catalysed by dihydroxy-acid dehydratase: RHPLAN_34170.
- 5,6-Dihydrouracil => 3-Ureidopropionate. 5,6-Dihydrouracil + H2O <=> 3-Ureidopropionate (R02269, EC 3.5.2.2). Catalysed by dihydropyrimidinase: RHPLAN_28470, RHPLAN_47560, RHPLAN_56190.
- 3-Ureidopropionate => beta-Alanine. 3-Ureidopropionate + H2O <=> beta-Alanine + CO2 + Ammonia (R00905, EC 3.5.1.6). Catalysed by beta-ureidopropionase / N-carbamoyl-L-amino-acid hydrolase: RHPLAN_28770.
- Pantetheine => Pantetheine 4'-phosphate. ATP + Pantetheine <=> ADP + Pantetheine 4'-phosphate (R02971, EC 2.7.1.33). Catalysed by type I pantothenate kinase: RHPLAN_02700.
- N-((R)-Pantothenoyl)-L-cysteine => (R)-4'-Phosphopantothenoyl-L-cysteine. ATP + N-((R)-Pantothenoyl)-L-cysteine <=> ADP + (R)-4'-Phosphopantothenoyl-L-cysteine (R04391, EC 2.7.1.33). Catalysed by type I pantothenate kinase: RHPLAN_02700.

Name of this pathway: Pantothenate and CoA biosynthesis - Rugositalea oryzae
KEGG pathway rhz00770
Class: Metabolism > Metabolism of cofactors and vitamins

[Modules complete in this genome]
- Valine/isoleucine biosynthesis, pyruvate => valine / 2-oxobutanoate => isoleucine (M00019)
- Coenzyme A biosynthesis, pantothenate => CoA (M00120)
